Bacterial cellulose biosynthesis in Paradevosia tibetensis

Class: Glycan metabolism. Proteins placed by automatic annotation (unreviewed entries).

Member: cellulose synthase (UDP-forming) (EC 2.4.1.12). Genes: bcsA (FNA67_07845, A0A5B9DLA4)
  [(1->4)-beta-D-glucosyl](n) + UDP-alpha-D-glucose = [(1->4)-beta-D-glucosyl](n+1) + UDP + H(+) [RHEA:19929]
Other members. Genes: FNA67_07850 (A0A5B9DM89), FNA67_10370 (A0A5B9DMK2)
